2-deoxy-D-ribose 1-phosphate degradation in Mycolicibacterium aurum

Class: Carbohydrate degradation. Proteins placed by automatic annotation (unreviewed entries).

Sub-pathway: D-glyceraldehyde 3-phosphate and acetaldehyde from 2-deoxy-alpha-D-ribose 1-phosphate
Step 2 of 2: deoxyribose-phosphate aldolase (EC 4.1.2.4). Genes: deoC (NCTC10437_02180, A0A3S4SI86)
  2-deoxy-D-ribose 5-phosphate = D-glyceraldehyde 3-phosphate + acetaldehyde [RHEA:12821]
